Organism: Penicillium nordicum. Proteins placed by automatic annotation (unreviewed entries).

Sub-pathway: FMN from riboflavin (ATP route)
Step 1 of 1: riboflavin kinase (EC 2.7.1.26). Genes: ACN38_g607 (A0A0M8PA42)
  riboflavin + ATP = FMN + ADP + H(+) [RHEA:14357]

Pathway: FMN biosynthesis (cofactor biosynthesis) in Penicillium nordicum.
